Tyrosine Biosynthesis (SMP0390444, PW399609)

Organism: Escherichia coli str. K-12 substr. MG1655
Category: Metabolite Pathway / Metabolic
Propagated by homology from SMP0000826

Description:
Tyrosine is one of the amino acid used in protein synthesis. The tyrosine biosynthesis pathways is connected with the chorismate biosynthesis pathway. Chorismate biosynthesis produce the chorismate, which can further be converted to prephenate by T-protein. Combined with cofactor, NAD, prephenate has been further converted to 4-Hydroxyphenylpyruvic acid by T-protein with generated NADH and carbon dioxide. Tyrosine aminotransferase catalyzes 4-Hydroxyphenylpyruvic acid to tyrosine, and also converts glutamic acid to oxoglutaric acid. Tyrosine will be further catalyzed into various molecules such as 2-iminoacetate, p-Cresol, 5'Deoxyadenosine and L-Methionine; or it will be exported from cell via the lysine exporter.

Genes in the diagram:
yceB, ICJKHHIM_00087, yajA, ICJKHHIM_00129

Compounds and other labels in the diagram:
2-iminoacetate; 4-Hydroxyphenylpyruvic acid; 5'-Deoxyadenosine; Carbon dioxide; Chorismate; Hydrogen Ion; L-Glutamic acid; L-Methionine; L-Tyrosine; NAD; NADH; NADP; NADPH; O-Phosphotyrosine; Oxoglutaric acid; p-Cresol; Phosphate; Prephenate; S-Adenosylmethionine; Water